# Two-component system - Entomospira culicis
KEGG pathway ecul02020
Organism: Entomospira culicis (Prokaryotes > Bacteria > Spirochaetota > Entomospira)
Genes are placed on KEGG's reference pathway by orthology. The organism may not use every step.
Only part of this genome's gene assignments is listed here.
Class: Environmental Information Processing > Signal transduction

## Interactions and regulation (reference wiring, genes placed by orthology)
  Key: -> activation, -| inhibition, => induced expression, =| repressed expression, --- binding, -+- dissociation, ..> indirect effect, -/- lost interaction, ... state change.
  the complex of PVA46_01230 [cheA] + PVA46_06905 [mcp] -> PVA46_02505 [cheB] (phosphorylation)
  PVA46_02505 [cheB] -| PVA46_06905 [mcp] (demethylation)
  PVA46_02510 [cheR] -> PVA46_06905 [mcp] (methylation)
  PVA46_00160 [flgM] -| whiG

## Genes
  PVA46_02510: protein-glutamate O-methyltransferase CheR [K00575; EC 2.1.1.80]
  PVA46_04165: acetyl-CoA C-acetyltransferase [K00626; EC 2.3.1.9]
  citF (PVA46_04055): citrate lyase subunit alpha / citrate CoA-transferase [K01643; EC 2.8.3.10]
  dnaA (PVA46_07680): chromosomal replication initiator protein [K02313]
  PVA46_00160: flagellar biosynthesis anti-sigma factor FlgM [K02398]
  whiG (PVA46_03075): RNA polymerase sigma factor FliA [K02405]
  PVA46_00255: flagellin [K02406]
  PVA46_00260: flagellin [K02406]
  PVA46_06905: methyl-accepting chemotaxis protein [K03406]
  PVA46_01230: chemotaxis protein CheA [K03407; EC 2.7.13.3]
  PVA46_02505: CheB methylesterase domain-containing protein [K03412; EC 3.1.1.61, 3.5.1.44]
  csrA (PVA46_07075): carbon storage regulator [K03563]
